Prostaglandin biosynthesis in Xiphophorus maculatus

Class: Lipid metabolism. Proteins placed by automatic annotation (unreviewed entries).

Member: prostaglandin-E synthase (EC 5.3.99.3). Genes: ENSXMAG00000028160.1 (A0A3B5Q7Z9)
  prostaglandin H2 = prostaglandin E2 [RHEA:12893]
  prostaglandin H2 = (12S)-hydroxy-(5Z,8E,10E)-heptadecatrienoate + malonaldehyde [RHEA:48644]
Member. Genes: PTGS1 (M3ZSJ4)
  (9Z,12Z)-octadecadienoate + AH2 + O2 = (9R)-hydroxy-(10E,12Z)-octadecadienoate + A + H2O [RHEA:75447]
  (9Z,12Z)-octadecadienoate + AH2 + O2 = (13S)-hydroxy-(9Z,11E)-octadecadienoate + A + H2O [RHEA:75451]
  (9Z,12Z)-octadecadienoate + AH2 + O2 = (13R)-hydroxy-(9Z,11E)-octadecadienoate + A + H2O [RHEA:75455]
  (9Z,12Z)-octadecadienoate + AH2 + O2 = (9S)-hydroxy-(10E,12Z)-octadecadienoate + A + H2O [RHEA:75459]
Member. Genes: ENSXMAG00000003246.2 (M3ZM26)
  (9Z,12Z)-octadecadienoate + AH2 + O2 = (9R)-hydroxy-(10E,12Z)-octadecadienoate + A + H2O [RHEA:75447]
  (9Z,12Z)-octadecadienoate + AH2 + O2 = (9S)-hydroxy-(10E,12Z)-octadecadienoate + A + H2O [RHEA:75459]
  (9Z,12Z)-octadecadienoate + AH2 + O2 = (13S)-hydroxy-(9Z,11E)-octadecadienoate + A + H2O [RHEA:75451]
  (9Z,12Z)-octadecadienoate + AH2 + O2 = (13R)-hydroxy-(9Z,11E)-octadecadienoate + A + H2O [RHEA:75455]
Member. Genes: ENSXMAG00000002418.2 (M3ZJP4)
  (9Z,12Z)-octadecadienoate + AH2 + O2 = (13S)-hydroxy-(9Z,11E)-octadecadienoate + A + H2O [RHEA:75451]
  (9Z,12Z)-octadecadienoate + AH2 + O2 = (13R)-hydroxy-(9Z,11E)-octadecadienoate + A + H2O [RHEA:75455]
  (9Z,12Z)-octadecadienoate + AH2 + O2 = (9R)-hydroxy-(10E,12Z)-octadecadienoate + A + H2O [RHEA:75447]
  (9Z,12Z)-octadecadienoate + AH2 + O2 = (9S)-hydroxy-(10E,12Z)-octadecadienoate + A + H2O [RHEA:75459]
Member. Genes: ENSXMAG00000002418.2 (A0A3B5QD65)
  (9Z,12Z)-octadecadienoate + AH2 + O2 = (9S)-hydroxy-(10E,12Z)-octadecadienoate + A + H2O [RHEA:75459]
  (9Z,12Z)-octadecadienoate + AH2 + O2 = (9R)-hydroxy-(10E,12Z)-octadecadienoate + A + H2O [RHEA:75447]
  (9Z,12Z)-octadecadienoate + AH2 + O2 = (13S)-hydroxy-(9Z,11E)-octadecadienoate + A + H2O [RHEA:75451]
  (9Z,12Z)-octadecadienoate + AH2 + O2 = (13R)-hydroxy-(9Z,11E)-octadecadienoate + A + H2O [RHEA:75455]
